# DNA damage response > mismatch repair (MMR) > MSH2-x mismatch repair heterodimer components

Organism: Tarenaya hassleriana
Source: MapMan bin assignment (PLAZA 5.0)

DNA damage response > mismatch repair (MMR) > MSH2-x mismatch repair heterodimer components > component MSH2 (1):
THA.LOC104820406

DNA damage response > mismatch repair (MMR) > MSH2-x mismatch repair heterodimer components > component MSH3 (1):
THA.LOC104811986

DNA damage response > mismatch repair (MMR) > MSH2-x mismatch repair heterodimer components > component MSH6 (1):
- THA.LOC104825941

DNA damage response > mismatch repair (MMR) > MSH2-x mismatch repair heterodimer components > component MSH7 (1):
THA.LOC104804581

Identifier: 14.7.1
Parent bin: DNA damage response > mismatch repair (MMR)
Child terms with annotated genes: DNA damage response > mismatch repair (MMR) > MSH2-x mismatch repair heterodimer components > component MSH2 (1); DNA damage response > mismatch repair (MMR) > MSH2-x mismatch repair heterodimer components > component MSH3 (1); DNA damage response > mismatch repair (MMR) > MSH2-x mismatch repair heterodimer components > component MSH6 (1); DNA damage response > mismatch repair (MMR) > MSH2-x mismatch repair heterodimer components > component MSH7 (1)
